# Fluorobenzoate degradation - Salmonella enterica subsp. enterica serovar Enteritidis EC20090193
KEGG pathway seno00364
Organism: Salmonella enterica subsp. enterica serovar Enteritidis EC20090193 (Prokaryotes > Bacteria > Enterobacteria > Salmonella)
Projected from a reference pathway through KEGG orthologs, so not all of it need apply to this organism.
Class: Metabolism > Xenobiotics biodegradation and metabolism

Reactions:
  5-Fluoromuconolactone => 2-Maleylacetate. 5-Fluoromuconolactone + H2O <=> 2-Maleylacetate + Hydrofluoric acid (R08120, EC 3.1.1.45). Catalysed by carboxymethylenebutenolidase: AU37_19445.
  4-Fluoromuconolactone => 2-Maleylacetate. 4-Fluoromuconolactone + H2O <=> 2-Maleylacetate + Hydrofluoric acid (R08121, EC 3.1.1.45). Catalysed by carboxymethylenebutenolidase: AU37_19445.

Compounds on the reference map, across all species:
Catechol; 2-Maleylacetate; 2-Chlorobenzoate; 2-Fluorobenzoate; 3-Fluorobenzoate; 4-Chlorobenzoate; 4-Fluorobenzoate; 4-Fluorobenzoyl-CoA; 4-Hydroxybenzoyl-CoA; 3,5-Dibromo-4-hydroxybenzoate; Bromoxynil; 4-Chlorobenzoyl-CoA; 2,4-Dichlorobenzoate; 2,4-Dichlorobenzoyl-CoA; Fluorobenzene; 3,5-Dibromo-4-hydroxybenzamide; 2,6-Dibromophenol; 2,6-Dibromohydroquinone; 2-Bromomaleylacetate; 3-Fluorocatechol; 4-Fluorocatechol; 3-Fluoro-cis,cis-muconate; 2-Fluoro-cis,cis-muconate; 4-Fluoromuconolactone; 5-Fluoromuconolactone; 3-Fluorocyclohexadiene-cis,cis-1,2-diol-1-carboxylate; 5-Fluorocyclohexadiene-cis,cis-1,2-diol-1-carboxylate; 4-Fluorocyclohexadiene-cis,cis-1,2-diol-1-carboxylate; 6-Fluorocyclohexadiene-cis,cis-1,2-diol-1-carboxylate; 2-Fluorocyclohexadiene-cis,cis-1,2-diol-1-carboxylate; 4-Fluorocyclohexadiene-cis,cis-1,2-diol; 1-Fluorocyclohexadiene-cis,cis-1,2-diol

Related pathways:
  Benzoate degradation
